Organism: Cucumis sativus
Source: MapMan bin assignment (MapMan store resource 536)

Genes assigned to this bin (1):
- csav3_7g006740

MapMan bin: Coenzyme metabolism > phylloquinone biosynthesis > 1,4-dihydroxy-2-naphtoate-phytyltransferase (MenA/ABC4)
Identifier: 7.14.7
Parent bin: Coenzyme metabolism > phylloquinone biosynthesis
